Organism: Thermogutta terrifontis R1, genome GCF_002277955.1 (Planctomycetota); 21 of 21 orthologous groups of one pathway present.

- RpsA, Ribosomal protein S1 (COG0539): THTE_RS01675 (WP_095413803.1, 662 aa), THTE_RS02915 (WP_095414031.1, 600 aa)
- RpsB, Ribosomal protein S2 (COG0052): THTE_RS00480 (WP_095413579.1, 241 aa)
- RpsC, Ribosomal protein S3 (COG0092): THTE_RS05210 (WP_095414439.1, 245 aa)
- RpsD, Ribosomal protein S4 or related protein (COG0522): THTE_RS05305 (WP_095414458.1, 208 aa)
- RpsE, Ribosomal protein S5 (COG0098): THTE_RS05265 (WP_095414450.1, 163 aa)
- RpsF, Ribosomal protein S6 (COG0360): THTE_RS15915 (WP_157732170.1, 145 aa)
- RpsG, Ribosomal protein S7 (COG0049): THTE_RS13670 (WP_095415952.1, 156 aa)
- RpsH, Ribosomal protein S8 (COG0096): THTE_RS05250 (WP_095414447.1, 131 aa)
- RpsI, Ribosomal protein S9 (COG0103): THTE_RS09550 (WP_095415226.1, 140 aa)
- RpsJ, Ribosomal protein S10 (COG0051): THTE_RS05175 (WP_095414433.1, 111 aa)
- RpsK, Ribosomal protein S11 (COG0100): THTE_RS05300 (WP_095414457.1, 128 aa)
- RpsL, Ribosomal protein S12 (COG0048): THTE_RS13665 (WP_095415951.1, 124 aa)
- RpsM, Ribosomal protein S13 (COG0099): THTE_RS05295 (WP_095414456.1, 127 aa)
- RpsN, Ribosomal protein S14 (COG0199): THTE_RS05245 (WP_095414446.1, 61 aa)
- RpsO, Ribosomal protein S15P/S13E (COG0184): THTE_RS03010 (WP_095414049.1, 89 aa)
- RpsP, Ribosomal protein S16 (COG0228): THTE_RS18490 (WP_168175763.1, 142 aa)
- RpsQ, Ribosomal protein S17 (COG0186): THTE_RS05225 (WP_095414442.1, 119 aa)
- RpsR, Ribosomal protein S18 (COG0238): THTE_RS12275 (WP_095415710.1, 80 aa)
- RpsS, Ribosomal protein S19 (COG0185): THTE_RS05200 (WP_095414437.1, 89 aa)
- RpsT, Ribosomal protein S20 (COG0268): THTE_RS08550 (WP_095415037.1, 95 aa)
- RpsU, Ribosomal protein S21 (COG0828): THTE_RS17170 (WP_095416595.1, 66 aa)

Pathway or system: Ribosome 30S subunit.
